MapMan bin: Nucleotide metabolism > pyrimidines > catabolism > 5'-nucleotidase
Species: Calamus simplicifolius
Database: MapMan bin assignment (PLAZA 5.0)
Identifier: 6.2.4.1
Parent bin: Nucleotide metabolism > pyrimidines > catabolism

Genes assigned to this bin (1):
- CALSI_Maker00032794
